MapMan bin: RNA biosynthesis > RNA polymerase II-dependent transcription > transcription initiation > TFIIh basal transcription factor complex > core module > component SSL2/XPB
Species: Citrus clementina
Database: MapMan bin assignment (PLAZA 5.0)
Identifier: 15.3.3.5.1.3
Parent bin: RNA biosynthesis > RNA polymerase II-dependent transcription > transcription initiation > TFIIh basal transcription factor complex > core module

Genes assigned to this bin (1):
- LOC18046183 (general transcription and DNA repair factor IIH helicase subunit XPB1)
